Organism: Streptomyces subrutilus. Proteins placed by automatic annotation (unreviewed entries).

Sub-pathway: 7,8-dihydroneopterin triphosphate from GTP
Step 1 of 1: GTP cyclohydrolase I (EC 3.5.4.16). Genes: folE (BGK67_15480, A0A1E5PSK7), folE (CP968_15245, A0A5P2UK52)
  GTP + H2O = 7,8-dihydroneopterin 3'-triphosphate + formate + H(+) [RHEA:17473]

Pathway: 7,8-dihydroneopterin triphosphate biosynthesis (cofactor biosynthesis) in Streptomyces subrutilus.
